# RNA processing > pre-RNA splicing > U2-type-intron-specific major spliceosome > U2 small nuclear ribonucleoprotein particle (snRNP) > U2AF pre-RNA splicing auxiliary factor heterodimer > large subunit U2AF2/U2AF65

Organism: Beta vulgaris subsp. vulgaris
Source: MapMan bin assignment (MapMan store resource 534)

Genes assigned to this bin (3):
- bv6_137650_ucfj
- bv8_183520_yieu
- bv9_213840_goma

Identifier: 16.1.1.2.10.2
Parent bin: RNA processing > pre-RNA splicing > U2-type-intron-specific major spliceosome > U2 small nuclear ribonucleoprotein particle (snRNP) > U2AF pre-RNA splicing auxiliary factor heterodimer
